# Photosynthesis > photophosphorylation > cytochrome b6/f complex > assembly > CCB cytochrome b6 maturation system (system IV) > assembly factor (CCB2)

Organism: Selaginella moellendorffii
Source: MapMan bin assignment (PLAZA 5.0)

Genes assigned to this bin (2):
- SMO353G0077
- SMO364G0827

Identifier: 1.1.2.9.1.2
Parent bin: Photosynthesis > photophosphorylation > cytochrome b6/f complex > assembly > CCB cytochrome b6 maturation system (system IV)
